# Tyrosine metabolism - Blautia parvula
KEGG pathway blar00350
Organism: Blautia parvula (Prokaryotes > Bacteria > Clostridia > Blautia)
The steps and any description are KEGG's general ones. This genome's genes are matched to them by orthology.
Class: Metabolism > Amino acid metabolism

[Reactions]
  L-Tyrosine <=> 3-(4-Hydroxyphenyl)pyruvate. L-Tyrosine + 2-Oxoglutarate <=> 3-(4-Hydroxyphenyl)pyruvate + L-Glutamate (R00734, EC 2.6.1.1, 2.6.1.9). Catalysed by histidinol-phosphate aminotransferase: hisC (LC508_21460); aspartate aminotransferase: LC508_23735.
  Tyramine => 4-Hydroxyphenylacetaldehyde. Tyramine + H2O + Oxygen <=> 4-Hydroxyphenylacetaldehyde + Ammonia + Hydrogen peroxide (R02382, EC 1.4.3.-). Catalysed by tyramine oxidase subunit B: LC508_02470.
  Dopamine => 3,4-Dihydroxyphenylacetaldehyde. Dopamine + H2O + Oxygen <=> 3,4-Dihydroxyphenylacetaldehyde + Ammonia + Hydrogen peroxide (R04300, EC 1.4.3.-). Catalysed by tyramine oxidase subunit B: LC508_02470.
  3,4-Dihydroxyphenylethyleneglycol <=> 3,4-Dihydroxymandelaldehyde. 3,4-Dihydroxyphenylethyleneglycol + NAD+ <=> 3,4-Dihydroxymandelaldehyde + NADH + H+ (R04880, EC 1.1.1.1). Catalysed by acetaldehyde dehydrogenase / alcohol dehydrogenase: adhE (LC508_23200).
